Pathway: Nitrogen metabolism - Intestinibacillus sp. NTUH-41-i26
KEGG pathway int00910
Organism: Intestinibacillus sp. NTUH-41-i26 (Prokaryotes > Bacteria > Clostridia > Intestinibacillus)
The steps and any description are KEGG's general ones. This genome's genes are matched to them by orthology.
Class: Metabolism > Energy metabolism

## Reactions
Ammonia => L-Glutamine. ATP + L-Glutamate + Ammonia <=> ADP + Orthophosphate + L-Glutamine (R00253, EC 6.3.1.2). Catalysed by glutamine synthetase: RX717_04690, RX717_04720, RX717_07515.
L-Glutamate <=> Ammonia. L-Glutamate + NADP+ + H2O <=> 2-Oxoglutarate + Ammonia + NADPH + H+ (R00248, EC 1.4.1.13, 1.4.1.4). Catalysed by glutamate dehydrogenase (NADP+): gdhA (RX717_12135); glutamate synthase (NADPH) small chain: gltA (RX717_08245).
L-Glutamine => L-Glutamate. 2 L-Glutamate + NADP+ <=> L-Glutamine + 2-Oxoglutarate + NADPH + H+ (R00114, EC 1.4.1.13). Catalysed by glutamate synthase (NADPH) small chain: gltA.
